Biotin metabolism - Latilactobacillus curvatus
KEGG pathway lcv00780
Organism: Latilactobacillus curvatus (Prokaryotes > Bacteria > Bacilli > Latilactobacillus)
The steps and any description are KEGG's general ones. This genome's genes are matched to them by orthology.
Class: Metabolism > Metabolism of cofactors and vitamins

Pimeloyl-ACP biosynthesis, BioC-BioH pathway, malonyl-ACP => pimeloyl-ACP (module M00572, partly present)
Step 1: Malonyl-[acyl-carrier protein] => Malonyl-[acp] methyl ester. Reaction R09543. No gene is listed for this step.
Step 2: Malonyl-[acp] methyl ester => 3-Ketoglutaryl-[acp] methyl ester. Malonyl-[acp] methyl ester + Malonyl-[acyl-carrier protein] <=> 3-Ketoglutaryl-[acp] methyl ester + CO2 + Acyl-carrier protein (R10115, EC 2.3.1.179). Catalysed by 3-oxoacyl-[acyl-carrier-protein] synthase II: FBA2_05590.
Step 3: 3-Ketoglutaryl-[acp] methyl ester => 3-Hydroxyglutaryl-[acp] methyl ester. 3-Ketoglutaryl-[acp] methyl ester + NADPH + H+ <=> 3-Hydroxyglutaryl-[acp] methyl ester + NADP+ (R10116, EC 1.1.1.100). Catalysed by 3-oxoacyl-[acyl-carrier protein] reductase: FBA2_02505, FBA2_02680, FBA2_05595.
Step 4: 3-Hydroxyglutaryl-[acp] methyl ester => Enoylglutaryl-[acp] methyl ester. 3-Hydroxyglutaryl-[acp] methyl ester <=> Enoylglutaryl-[acp] methyl ester + H2O (R10117, EC 4.2.1.59). Catalysed by 3-hydroxyacyl-[acyl-carrier-protein] dehydratase: FBA2_05580, FBA2_05615.
Step 5: Enoylglutaryl-[acp] methyl ester => Glutaryl-[acp] methyl ester. Enoylglutaryl-[acp] methyl ester + NADPH + H+ <=> Glutaryl-[acp] methyl ester + NADP+ (R10118, EC 1.3.1.10). Catalysed by enoyl-[acyl-carrier protein] reductase I: FBA2_05560.
Step 6: Glutaryl-[acp] methyl ester => 3-Ketopimeloyl-[acp] methyl ester. Glutaryl-[acp] methyl ester + Malonyl-[acyl-carrier protein] <=> 3-Ketopimeloyl-[acp] methyl ester + CO2 + Acyl-carrier protein (R10119, EC 2.3.1.179). Catalysed by 3-oxoacyl-[acyl-carrier-protein] synthase II: FBA2_05590.
Step 7: 3-Ketopimeloyl-[acp] methyl ester => 3-Hydroxypimeloyl-[acp] methyl ester. 3-Ketopimeloyl-[acp] methyl ester + NADPH + H+ <=> 3-Hydroxypimeloyl-[acp] methyl ester + NADP+ (R10120, EC 1.1.1.100). Catalysed by 3-oxoacyl-[acyl-carrier protein] reductase: FBA2_02505, FBA2_02680, FBA2_05595.
Step 8: 3-Hydroxypimeloyl-[acp] methyl ester => Enoylpimeloyl-[acp] methyl ester. 3-Hydroxypimeloyl-[acp] methyl ester <=> Enoylpimeloyl-[acp] methyl ester + H2O (R10121, EC 4.2.1.59). Catalysed by 3-hydroxyacyl-[acyl-carrier-protein] dehydratase: FBA2_05580, FBA2_05615.
Step 9: Enoylpimeloyl-[acp] methyl ester => Pimeloyl-[acyl-carrier protein] methyl ester. Enoylpimeloyl-[acp] methyl ester + NADPH + H+ <=> Pimeloyl-[acyl-carrier protein] methyl ester + NADP+ (R10122, EC 1.3.1.10). Catalysed by enoyl-[acyl-carrier protein] reductase I: FBA2_05560.
Step 10: Pimeloyl-[acyl-carrier protein] methyl ester => Pimeloyl-[acyl-carrier protein]. Reaction R09725. No gene is listed for this step.

Further reactions
  Biotin => Biotinyl-5'-AMP. ATP + Biotin <=> Diphosphate + Biotinyl-5'-AMP (R01074, EC 6.3.4.15). Catalysed by BirA family transcriptional regulator, biotin operon repressor / biotin---[acetyl-CoA-carboxylase] ligase: FBA2_05555.
  Biotinyl-5'-AMP => Holo-[carboxylase]. Biotinyl-5'-AMP + Apo-[carboxylase] <=> AMP + Holo-[carboxylase] (R05145, EC 6.3.4.15). Catalysed by BirA family transcriptional regulator, biotin operon repressor / biotin---[acetyl-CoA-carboxylase] ligase: FBA2_05555.
